EMBL GEMs Virgibacillus alimentarius J18T: Transport
Organism: Virgibacillus alimentarius J18T
78 reactions and 83 genes.
The model file names no subsystems; reactions are grouped by the subsystem or pathway that their identifiers have in BiGG, VMH, KEGG or MetaCyc, so a group may be only a fragment of its pathway.

1. 2 Phosphoglycolate transport inout via proton symport
   H+ [extracellular space] + 2-Phosphoglycolate [extracellular space] <-> 2-Phosphoglycolate [cytosol] + H+ [cytosol]

2. L arabinitol transport via passive diffusion
   L Arabinitol [extracellular space] <-> L Arabinitol [cytosol]

3. Acetoin transport via ABC system
   ATP [cytosol] + H2O [cytosol] + R Acetoin [extracellular space] -> ADP [cytosol] + H+ [cytosol] + Phosphate [cytosol] + R Acetoin [cytosol]

4. Adenosine transport in via proton symport
   Adenosine [extracellular space] + H+ [extracellular space] -> Adenosine [cytosol] + H+ [cytosol]
   Genes: WP_029269664.1

5. L aspartate reversible transport via proton symport
   L-Aspartate [extracellular space] + H+ [extracellular space] <-> L-Aspartate [cytosol] + H+ [cytosol]
   Genes: WP_029268259.1

6. Butanesulfonate transport via ABC system
   ATP [cytosol] + H2O [cytosol] + Butanesulfonate [extracellular space] -> ADP [cytosol] + H+ [cytosol] + Phosphate [cytosol] + Butanesulfonate [cytosol]
   Genes: WP_029268854.1 and WP_029269876.1 and WP_084179162.1

7. Calcium efflux  via ABC system, EC 3.6.3, 3.6.3.8
   ATP [cytosol] + Calcium [cytosol] + H2O [cytosol] -> ADP [cytosol] + H+ [cytosol] + Phosphate [cytosol] + Calcium [extracellular space]
   Genes: WP_029271135.1

8. Cadmium transport out via ABC system, EC 3.6.3.46
   ATP [cytosol] + Cadmium [cytosol] + H2O [cytosol] -> ADP [cytosol] + H+ [cytosol] + Phosphate [cytosol] + Cadmium [extracellular space]
   Genes: WP_029268008.1

9. Cadminum transport out via antiport
   Cadmium [cytosol] + H+ [extracellular space] + Potassium [extracellular space] -> H+ [cytosol] + Potassium [cytosol] + Cadmium [extracellular space]
   Genes: WP_029268318.1

10. Choline transport via ABC system
   ATP [cytosol] + H2O [cytosol] + Choline [extracellular space] -> ADP [cytosol] + Choline [cytosol] + H+ [cytosol] + Phosphate [cytosol]
   Genes: (WP_029268514.1 and WP_084179358.1) or (WP_029267578.1 and WP_029267581.1 and WP_029267583.1 and WP_029267585.1)

11. Choline sulfate transport in via ABC system
   ATP [cytosol] + H2O [cytosol] + Choline sulfate [extracellular space] -> ADP [cytosol] + H+ [cytosol] + Phosphate [cytosol] + Choline sulfate [cytosol]
   Genes: WP_029267578.1 and WP_029267581.1 and WP_029267583.1 and WP_029267585.1

12. Citrate transport in via Ni complex
   Citrate [extracellular space] + H+ [extracellular space] + Nickel [extracellular space] -> Citrate [cytosol] + H+ [cytosol] + Nickel [cytosol]

13. Cobalt transport via ABC system
   ATP [cytosol] + H2O [cytosol] + Co2+ [extracellular space] -> ADP [cytosol] + Co2+ [cytosol] + H+ [cytosol] + Phosphate [cytosol]
   Genes: WP_029268422.1 and WP_029268424.1 and WP_029268427.1

14. L-carnitine transport via ABC system
   ATP [cytosol] + H2O [cytosol] + L-Carnitine [extracellular space] -> ADP [cytosol] + L-Carnitine [cytosol] + H+ [cytosol] + Phosphate [cytosol]
   Genes: (WP_029268514.1 and WP_084179358.1) or (WP_029267578.1 and WP_029267581.1 and WP_029267583.1 and WP_029267585.1)

15. Cytosine transport in via proton symport
   Cytosine [extracellular space] + H+ [extracellular space] -> Cytosine [cytosol] + H+ [cytosol]
   Genes: WP_029270184.1

16. Copper export via ATPase, EC 3.6.3.4
   ATP [cytosol] + Cu2+ [cytosol] + H2O [cytosol] -> ADP [cytosol] + H+ [cytosol] + Phosphate [cytosol] + Cu2+ [extracellular space]
   Genes: WP_029267148.1 or WP_029270989.1

17. Cytidine transport in via proton symport
   Cytidine [extracellular space] + H+ [extracellular space] -> Cytidine [cytosol] + H+ [cytosol]
   Genes: WP_029269664.1

18. Diacetyl transport out via proton antiport
   H+ [extracellular space] + Diacetyl [cytosol] -> H+ [cytosol] + Diacetyl [extracellular space]

19. D-alanine transport via proton symport
   D-Alanine [extracellular space] + H+ [extracellular space] <-> D-Alanine [cytosol] + H+ [cytosol]
   Genes: WP_029266679.1 or WP_029269000.1

20. Dihydroxyacetone transport via facilitated diffusion
   Dihydroxyacetone [extracellular space] <-> Dihydroxyacetone [cytosol]

21. Dipeptide transport via ABC system  cgly
   ATP [cytosol] + H2O [cytosol] + Cys-Gly [extracellular space] -> ADP [cytosol] + Cys-Gly [cytosol] + H+ [cytosol] + Phosphate [cytosol]
   Genes: WP_029269815.1 and WP_029269817.1 and WP_029269819.1 and WP_029269821.1

22. D-serine transport via proton symport
   H+ [extracellular space] + D-Serine [extracellular space] <-> H+ [cytosol] + D-Serine [cytosol]
   Genes: WP_029269000.1

23. Ethanesulfonate transport via ABC system
   ATP [cytosol] + H2O [cytosol] + Ethanesulfonate [extracellular space] -> ADP [cytosol] + H+ [cytosol] + Phosphate [cytosol] + Ethanesulfonate [cytosol]
   Genes: WP_029268854.1 and WP_029269876.1 and WP_084179162.1

24. Iron (II) transport via ABC system
   ATP [cytosol] + H2O [cytosol] + Fe2+ [extracellular space] -> ADP [cytosol] + Fe2+ [cytosol] + H+ [cytosol] + Phosphate [cytosol]
   Genes: WP_029265868.1

25. Iron  III  dicitrate transport via ABC system
   ATP [cytosol] + H2O [cytosol] + 2 Citrate [extracellular space] + Fe3+ [extracellular space] -> ADP [cytosol] + 2 Citrate [cytosol] + Fe3+ [cytosol] + H+ [cytosol] + Phosphate [cytosol]
   Genes: WP_029268404.1 and WP_029268407.1 and WP_029268409.1

26. Fumarate reversible transport via symport
   Fumarate [extracellular space] + H+ [extracellular space] <-> Fumarate [cytosol] + H+ [cytosol]
   Genes: WP_029268259.1

27. Glucose 1 phosphate transport via phosphate antiport
   2 Phosphate [cytosol] + D-Glucose 1-phosphate [extracellular space] -> D-Glucose 1-phosphate [cytosol] + 2 Phosphate [extracellular space]

28. Galactitol transport via PEP:Pyr PTS
   Phosphoenolpyruvate [cytosol] + Galactitol [extracellular space] -> Galactitol 1-phosphate [cytosol] + Pyruvate [cytosol]
   Genes: WP_029270008.1 and WP_029270010.1 and WP_038221246.1

29. D-glucosamine transport via PEP:Pyr PTS
   Phosphoenolpyruvate [cytosol] + D-Glucosamine [extracellular space] -> D-Glucosamine 6-phosphate [cytosol] + Pyruvate [cytosol]
   Genes: WP_029267142.1 and WP_029268149.1 and WP_029269913.1

30. Gamma butyrobetaine transport in via ABC system
   ATP [cytosol] + H2O [cytosol] + Gamma-butyrobetaine [extracellular space] -> ADP [cytosol] + Gamma-butyrobetaine [cytosol] + H+ [cytosol] + Phosphate [cytosol]
   Genes: WP_029267578.1 and WP_029267581.1 and WP_029267583.1 and WP_029267585.1

31. D-glucose transport via PEP:Pyr PTS
   Phosphoenolpyruvate [cytosol] + D-Glucose [extracellular space] -> D-Glucose 6-phosphate [cytosol] + Pyruvate [cytosol]
   Genes: WP_029268149.1 and WP_029269913.1 and WP_029269974.1

32. L-glutamine transport via ABC system, EC 3.6.3.21
   ATP [cytosol] + H2O [cytosol] + L-Glutamine [extracellular space] -> ADP [cytosol] + L-Glutamine [cytosol] + H+ [cytosol] + Phosphate [cytosol]
   Genes: (WP_029269620.1 and WP_029269624.1 and WP_029271155.1) or (WP_029271153.1 and WP_029271155.1 and WP_084179365.1)

33. L-glutamate transport via ABC system, EC 3.6.3.21
   ATP [cytosol] + H2O [cytosol] + L-Glutamate [extracellular space] -> ADP [cytosol] + L-Glutamate [cytosol] + H+ [cytosol] + Phosphate [cytosol]
   Genes: WP_029269624.1 and WP_029271155.1

34. L glutamate transport via proton symport  reversible
   L-Glutamate [extracellular space] + H+ [extracellular space] <-> L-Glutamate [cytosol] + H+ [cytosol]
   Genes: WP_029268259.1 or WP_029268385.1

35. Na+/glutamate symport
   L-Glutamate [extracellular space] + Sodium [extracellular space] -> L-Glutamate [cytosol] + Sodium [cytosol]
   Genes: WP_029266656.1 or WP_029268259.1

36. Glycine betaine transport via ABC system
   ATP [cytosol] + H2O [cytosol] + Glycine betaine [extracellular space] -> ADP [cytosol] + Glycine betaine [cytosol] + H+ [cytosol] + Phosphate [cytosol]
   Genes: (WP_029268514.1 and WP_084179358.1) or (WP_029269342.1 and WP_029270872.1 and WP_029270874.1) or (WP_029270872.1 and WP_029270874.1 and WP_029270876.1) or (WP_029267578.1 and WP_029267581.1 and WP_029267583.1 and WP_029267585.1)

37. Glycine betaine transport via proton symport, reversible
   Glycine betaine [extracellular space] + H+ [extracellular space] <-> Glycine betaine [cytosol] + H+ [cytosol]
   Genes: WP_029268336.1 or WP_029270142.1

38. Sn-Glycerol 3-phosphate transport via ABC system, EC 3.6.3.20
   ATP [cytosol] + H2O [cytosol] + Glycerol 3-phosphate [extracellular space] -> ADP [cytosol] + Glycerol 3-phosphate [cytosol] + H+ [cytosol] + Phosphate [cytosol]
   Genes: WP_029269557.1 and WP_029269559.1 and WP_084179232.1

39. Glycerol transport via uniport (facilitated diffusion)
   Glycerol [extracellular space] -> Glycerol [cytosol]
   Genes: WP_029270392.1

40. Hexadecanoate transport via proton symport
   H+ [periplasm] + Hexadecanoate (n-C16:0) [periplasm] -> H+ [cytosol] + Hexadecanoate (n-C16:0) [cytosol]
   Genes: WP_029269383.1

41. Hexanesulfonate transport via ABC system
   ATP [cytosol] + H2O [cytosol] + Hexanesulfonate [extracellular space] -> ADP [cytosol] + H+ [cytosol] + Phosphate [cytosol] + Hexanesulfonate [cytosol]
   Genes: WP_029268854.1 and WP_029269876.1 and WP_084179162.1

42. L isoleucine reversible transport via proton symport
   H+ [extracellular space] + L-Isoleucine [extracellular space] <-> H+ [cytosol] + L-Isoleucine [cytosol]
   Genes: WP_029269497.1

43. Isethionate transport via ABC system
   ATP [cytosol] + H2O [cytosol] + Isethionate [extracellular space] -> ADP [cytosol] + H+ [cytosol] + Phosphate [cytosol] + Isethionate [cytosol]
   Genes: WP_029268854.1 and WP_029269876.1 and WP_084179162.1

44. Potassium transport via uniport (facilitated diffusion)
   Potassium [extracellular space] -> Potassium [cytosol]
   Genes: WP_029269902.1

45. L leucine reversible transport via proton symport
   H+ [extracellular space] + L-Leucine [extracellular space] <-> H+ [cytosol] + L-Leucine [cytosol]
   Genes: WP_029269497.1

46. Malate HNa lactate antiporter
   L-Lactate [cytosol] + Sodium [cytosol] + 2 H+ [extracellular space] + L-Malate [extracellular space] -> 2 H+ [cytosol] + L-Malate [cytosol] + L-Lactate [extracellular space] + Sodium [extracellular space]
   Genes: WP_029266340.1

47. L malate reversible transport via proton symport
   H+ [extracellular space] + L-Malate [extracellular space] <-> H+ [cytosol] + L-Malate [cytosol]
   Genes: WP_029268259.1

48. MAN1P transport inout via proton symport
   H+ [extracellular space] + D-Mannose 1-phosphate [extracellular space] <-> H+ [cytosol] + D-Mannose 1-phosphate [cytosol]

49. Magnesium transport in/out via permease (no H+)
   Magnesium [extracellular space] -> Magnesium [cytosol]
   Genes: WP_029267804.1 or WP_029267934.1

50. Manganese transport via ABC system, EC 3.6.3.35
   ATP [cytosol] + H2O [cytosol] + Mn2+ [extracellular space] -> ADP [cytosol] + H+ [cytosol] + Mn2+ [cytosol] + Phosphate [cytosol]
   Genes: WP_029268783.1 or (WP_029268785.1 and WP_029268787.1)

51. Manganese transport in via proton symport
   H+ [extracellular space] + Mn2+ [extracellular space] -> H+ [cytosol] + Mn2+ [cytosol]
   Genes: WP_029268808.1

52. Molybdate transport via ABC system, EC 3.6.3.29
   ATP [cytosol] + H2O [cytosol] + Molybdate [extracellular space] -> ADP [cytosol] + H+ [cytosol] + Molybdate [cytosol] + Phosphate [cytosol]
   Genes: WP_029267559.1 and WP_029267561.1 and WP_029267563.1

53. Methanesulfonate transport via ABC system
   ATP [cytosol] + H2O [cytosol] + Methanesulfonate [extracellular space] -> ADP [cytosol] + H+ [cytosol] + Methanesulfonate [cytosol] + Phosphate [cytosol]
   Genes: WP_029268854.1 and WP_029269876.1 and WP_084179162.1

54. Sodium proton antiporter (H:NA is 2)
   Sodium [cytosol] + 2 H+ [extracellular space] -> 2 H+ [cytosol] + Sodium [extracellular space]
   Genes: WP_029270239.1

55. Nitrite transport out via proton antiport
   Nitrite [cytosol] + H+ [extracellular space] -> H+ [cytosol] + Nitrite [extracellular space]
   Genes: WP_029267781.1

56. Nitrate transport in via proton symport
   H+ [extracellular space] + Nitrate [extracellular space] -> H+ [cytosol] + Nitrate [cytosol]
   Genes: WP_029270983.1

57. O-antigen unit (O5) translocase
   H+ [periplasm] + Undecaprenyl diphosphate galactose-rhamnose-mannose-abequose-acetyl [cytosol] -> H+ [cytosol] + Undecaprenyl diphosphate galactose-rhamnose-mannose-abequose-acetyl [periplasm]

58. O-antigen unit (O5) translocase
   Undecaprenyl diphosphate galactose-rhamnose-mannose-abequose-acetyl [periplasm] -> Undecaprenyl diphosphate galactose-rhamnose-mannose-abequose-acetyl [extracellular space]

59. PACt2r
   H+ [extracellular space] + Phenylacetic acid [extracellular space] <-> H+ [cytosol] + Phenylacetic acid [cytosol]

60. Phosphate transport via ABC system, EC 3.6.3.27
   ATP [cytosol] + H2O [cytosol] + Phosphate [extracellular space] -> ADP [cytosol] + H+ [cytosol] + 2 Phosphate [cytosol]
   Genes: WP_029269502.1 and WP_029269504.1 and WP_029269506.1 and WP_029269508.1

61. L-proline transport via ABC system
   ATP [cytosol] + H2O [cytosol] + L-Proline [extracellular space] -> ADP [cytosol] + H+ [cytosol] + Phosphate [cytosol] + L-Proline [cytosol]
   Genes: (WP_029268514.1 and WP_084179358.1) or (WP_029269342.1 and WP_029270872.1 and WP_029270874.1)

62. Riboflavin transport in via proton symport
   H+ [extracellular space] + Riboflavin [extracellular space] -> H+ [cytosol] + Riboflavin [cytosol]
   Genes: WP_029269898.1

63. Sulfate transport in via proton symport
   H+ [extracellular space] + Sulfate [extracellular space] -> H+ [cytosol] + Sulfate [cytosol]
   Genes: WP_084179111.1

64. Spermidine transport via ABC system, EC 3.6.3.31
   ATP [cytosol] + H2O [cytosol] + Spermidine [extracellular space] -> ADP [cytosol] + H+ [cytosol] + Phosphate [cytosol] + Spermidine [cytosol]

65. Sulfur diffusion
   Sulfur [extracellular space] <-> Sulfur [cytosol]
   Genes: none (spontaneous)

66. Sulfoacetate transport via ABC system
   ATP [cytosol] + H2O [cytosol] + Sulfoacetate [extracellular space] -> ADP [cytosol] + H+ [cytosol] + Phosphate [cytosol] + Sulfoacetate [cytosol]
   Genes: WP_029268854.1 and WP_029269876.1 and WP_084179162.1

67. Tartrate/succinate antiporter
   Succinate [cytosol] + L-tartrate [extracellular space] <-> L-tartrate [cytosol] + Succinate [extracellular space]

68. Taurine transport via ABC system, EC 3.6.3.36
   ATP [cytosol] + H2O [cytosol] + Taurine [extracellular space] -> ADP [cytosol] + H+ [cytosol] + Phosphate [cytosol] + Taurine [cytosol]
   Genes: WP_029268854.1 and WP_029269876.1 and WP_084179162.1

69. Thymidine transport in via proton symport
   H+ [extracellular space] + Thymidine [extracellular space] -> H+ [cytosol] + Thymidine [cytosol]
   Genes: WP_029269664.1

70. Trehalose transport via PEP:Pyr PTS, EC 2.7.1.69
   Phosphoenolpyruvate [cytosol] + Trehalose [extracellular space] -> Pyruvate [cytosol] + Alpha,alpha'-Trehalose 6-phosphate [cytosol]

71. Uracil transport in via proton symport
   H+ [extracellular space] + Uracil [extracellular space] -> H+ [cytosol] + Uracil [cytosol]
   Genes: WP_029267573.1

72. Urate permease
   H+ [extracellular space] + Urate [extracellular space] <-> H+ [cytosol] + Urate [cytosol]
   Genes: WP_029267553.1

73. L valine reversible transport via proton symport
   H+ [extracellular space] + L-Valine [extracellular space] <-> H+ [cytosol] + L-Valine [cytosol]
   Genes: WP_029269497.1

74. Xanthine transport in via proton symport
   H+ [extracellular space] + Xanthine [extracellular space] -> H+ [cytosol] + Xanthine [cytosol]
   Genes: WP_029266358.1 or WP_029267553.1

75. D-ribose transport via ABC system, EC 3.6.3.17
   ATP [cytosol] + H2O [cytosol] + D-Ribose [extracellular space] -> ADP [cytosol] + H+ [cytosol] + Phosphate [cytosol] + D-Ribose [cytosol]
   Genes: WP_029265928.1 and WP_029265930.1 and WP_029265933.1 and WP_038220811.1

76. D ribose transport out via ABC system
   ATP [cytosol] + H2O [cytosol] + D-Ribose [cytosol] -> ADP [cytosol] + H+ [cytosol] + Phosphate [cytosol] + D-Ribose [extracellular space]
   Genes: WP_029265928.1 and WP_029265930.1 and WP_029265933.1 and WP_038220811.1

77. Zinc transport out via antiport
   Zinc [cytosol] + H+ [extracellular space] + Potassium [extracellular space] -> H+ [cytosol] + Potassium [cytosol] + Zinc [extracellular space]
   Genes: WP_029268318.1

78. Zinc transport via ABC system, EC 3.6.3.5
   ATP [cytosol] + H2O [cytosol] + Zinc [extracellular space] -> ADP [cytosol] + H+ [cytosol] + Phosphate [cytosol] + Zinc [cytosol]
   Genes: WP_029268783.1 or (WP_029268785.1 and WP_029268787.1)